A KEGG organism pathway
Organism: Orrella daihaiensis (Prokaryotes > Bacteria > Betaproteobacteria > Orrella)
The steps and any description are KEGG's general ones. This genome's genes are matched to them by orthology.
Only part of this genome's gene assignments is listed here.

Reaction sequence 1
Step 1: D-Fructose 6-phosphate <=> D-Mannose 6-phosphate. D-Mannose 6-phosphate <=> D-Fructose 6-phosphate (R00772, EC 5.3.1.8). Catalysed by mannose-1-phosphate guanylyltransferase / mannose-6-phosphate isomerase: DHf2319_00340.
Step 2: D-Mannose 6-phosphate <=> D-Mannose 1-phosphate (R01818, EC 5.4.2.8). Catalysed by phosphomannomutase / phosphoglucomutase: DHf2319_02270.
Step 3: D-Mannose 1-phosphate => GDP-mannose. GTP + D-Mannose 1-phosphate <=> Diphosphate + GDP-mannose (R00885, EC 2.7.7.13). Catalysed by mannose-1-phosphate guanylyltransferase / mannose-6-phosphate isomerase: DHf2319_00340.

Reaction sequence 2
Step 1: GDP-mannose => GDP-4-dehydro-6-deoxy-D-mannose. GDP-mannose <=> GDP-4-dehydro-6-deoxy-D-mannose + H2O (R00888, EC 4.2.1.47). Catalysed by GDPmannose 4,6-dehydratase: gmd (DHf2319_09740).
Step 2: GDP-4-dehydro-6-deoxy-D-mannose => GDP-6-deoxy-D-talose. GDP-6-deoxy-D-talose + NAD+ <=> GDP-4-dehydro-6-deoxy-D-mannose + NADH + H+ (R03396, EC 1.1.1.135). Catalysed by GDP-6-deoxy-D-talose 4-dehydrogenase: DHf2319_09735. Alternatively: GDP-6-deoxy-D-talose + NADP+ <=> GDP-4-dehydro-6-deoxy-D-mannose + NADPH + H+ (R03398, EC 1.1.1.135). Catalysed by GDP-6-deoxy-D-talose 4-dehydrogenase: DHf2319_09735.

Further reactions
GDP-4-dehydro-6-deoxy-D-mannose => GDP-L-fucose. GDP-L-fucose + NADP+ <=> GDP-4-dehydro-6-deoxy-D-mannose + NADPH + H+ (R05692, EC 1.1.1.271). Catalysed by GDP-L-fucose synthase: DHf2319_04520.
D-Fructose => D-Fructose 6-phosphate. ATP + D-Fructose <=> ADP + D-Fructose 6-phosphate (R00760, EC 2.7.1.4). Catalysed by fructokinase: DHf2319_01975.
D-Fructose 6-phosphate => D-Fructose 1,6-bisphosphate. ATP + D-Fructose 6-phosphate <=> ADP + D-Fructose 1,6-bisphosphate (R00756, EC 2.7.1.11). Catalysed by 6-phosphofructokinase 2: DHf2319_05590.
D-Fructose 1,6-bisphosphate => D-Fructose 6-phosphate. D-Fructose 1,6-bisphosphate + H2O <=> D-Fructose 6-phosphate + Orthophosphate (R00762, EC 3.1.3.11). Catalysed by fructose-1,6-bisphosphatase I: DHf2319_06705.
D-Fructose 1,6-bisphosphate <=> D-Glyceraldehyde 3-phosphate. D-Fructose 1,6-bisphosphate <=> Glycerone phosphate + D-Glyceraldehyde 3-phosphate (R01068, EC 4.1.2.13). Catalysed by fructose-bisphosphate aldolase, class II: DHf2319_04285.
D-Glyceraldehyde 3-phosphate <=> Glycerone phosphate (R01015, EC 5.3.1.1). Catalysed by triosephosphate isomerase (TIM): DHf2319_03760.
D-Fructose 1-phosphate <=> Glycerone phosphate + D-Glyceraldehyde (R02568, EC 4.1.2.13). Catalysed by fructose-bisphosphate aldolase, class II: DHf2319_04285.
D-Mannose => D-Mannose 6-phosphate. Protein N(pi)-phospho-L-histidine + D-Mannose <=> Protein histidine + D-Mannose 6-phosphate (R02630, EC 2.7.1.191). Catalysed by mannose PTS system EIIA component: DHf2319_07885.
2,4-Diketo-3-deoxy-L-fuconate => (S)-Lactate. 2,4-Diketo-3-deoxy-L-fuconate + H2O <=> (S)-Lactate + Pyruvate (R10691, EC 3.7.1.26). Catalysed by 2,4-didehydro-3-deoxy-L-rhamnonate hydrolase: DHf2319_06020.

The pathway described above: Fructose and mannose metabolism - Orrella daihaiensis
KEGG pathway odh00051
Class: Metabolism > Carbohydrate metabolism

Modules complete in this genome
GDP-L-Fuc biosynthesis, GDP-Man => GDP-L-Fuc (M01016)
GDP-Man biosynthesis, Fru-6P => GDP-Man (M01000)
GDP-6-deoxy-Tal biosynthesis, GDP-Man => GDP-6-deoxy-Tal (M01019)
